sakuranetin biosynthesis

Organism: Zea mays CML322
Source: MaizeGDB_E2P2_CML322 E2P2 pathway table (computationally predicted pathway/genome database)

Identifier: PWY-5116
Pathway class: Flavanone Biosynthesis; Flavonoid Phytoalexin Biosynthesis
Linked pathways: (2S)-naringenin -> flavonoid biosynthesis
Expected taxonomic range: Magnoliopsida
Expected taxonomic range: Magnoliopsida
References: PMID 15388982, 12596847, 10803956, 10975503, 9013895, 15907692, 12943774, 8987602, 8651913, 10814825, 12576658

Summary (from the reference record of this pathway):
General background: Sakuranetin (5,4'-dihydroxy-7-methoxyflavanone), an flavonoid phytoalexin belongs to a biosynthetic diverse group of compounds involved in the self-defense system of rice against fungal attacks. Besides the phenylpropanoid derivative sakuranetin the other phytoalexins of importance in rice are diterpenes (diterpene phytoalexins precursors biosynthesis) such as momilactone A, oryzalexin A and phytocassane A [PMID 15388982]. The antifungal activity of sakuranetin against Magnaporthe grisea (anamorph, Pyricularia oryzae) the agent of blast, a fungal rice disease causing yield losses up to 50% worldwide was significantly higher than its direct precursor naringenin. Sakuranetin is a highly inducible compound being formed after UV-irradiation [PMID 12596847], methionine application and wounding [PMID 10803956], jasmonic acid, CuCl2 and the phytotoxin coronatine [PMID 10975503], treatment with (-)-enantiomers of jasmonate-amino acid-conjugates, e.g. (-)-jasmonoyl-L-phenylalanine [PMID 9013895] and after fungal infection [PMID 12596847] [PMID 15907692]. However, sakuranetin is not restricted to rice and has also been found in other plants executing a similar function as a phytoalexin [PMID 12943774]. About the pathway: Sakuranetin is catalyzed by the naringenin 7-O-methyltransferase from naringenin using S-adenosyl-L-methionine as methyl group donor. The 7-O-methylation has been discussed as the fungi-toxic principle since naringenin itself does not exhibit mentionable anti-fungal activities. It has been demonstrated that introducing a methyl group to the 7-O-position of the flavonoid A-ring of potential phytoalexins such as apigeninidin considerably increased the fungicidal activity [PMID 8987602]. The naringenin 7-O-methyltransferase (NOMT) catalyzing the formation of sakuranetin has been purified from Oryza sativa and characterized with regard to physical properties and kinetic parameters [PMID 8651913] [PMID 10814825]. Besides naringenin other flavanones such as luteolin and apigenin (see luteolin biosynthesis) were accepted as substrates with comparable turnover rates but isoflavanones, dihydroflavonols and phenylpropanoid acids, e.g. caffeic acid were not [PMID 10814825]. The degradation of sakuranetin has been far less investigated. The metabolism of sakuranetin by the filamentous fungi Cunninghamella elegans yielded both naringenin and its 4'-sulfate derivative indicating that the fungus is able to demethylate at the 7-O-position of the flavanone A ring followed by sulfation of the 4'-position in ring B [PMID 12576658].

Reaction steps:
1. S-adenosyl-L-methionine + (2S)-naringenin => (2S)-sakuranetin + S-adenosyl-L-homocysteine + H+ (EC 2.1.1.232; RXN-7773)
   enzyme: naringenin 7-O-methyltransferase, encoded by Zm00025ab415630

Genes (1): Zm00025ab415630
